Propanoate metabolism in unclassified Barnesiellaceae (metagenomic species pangenome msp_0702)
Subsystem of Gut microbiome atlas model msp_0702, a genome-scale metabolic model of unclassified Barnesiellaceae (metagenomic species pangenome msp_0702). It holds 8 reactions.
The model file names no subsystems; reactions are grouped by the subsystem or pathway that their identifiers have in BiGG, VMH, KEGG or MetaCyc, so a group may be only a fragment of its pathway.

reaction | equation | compartment | EC | gene rule | PMID
Glycerone-phosphate phospho-lyase | Glycerone-phosphate → Phosphate + H+ + 2-Oxopropanal | cytosol | 4.2.3.3 | - | -
aldose reductase (methylglyoxal) | NADPH + H+ + 2-Oxopropanal → NADP + Acetol | cytosol | 1.1.1.- | - | -
Propane-1,2-diol:NAD+ oxidoreductase | NADH + H+ + L-Lactaldehyde → NAD + 1,2-Propanediol | cytosol | 1.1.1.77 | - | -
Propane-1,2-diol hydro-lyase | 1,2-Propanediol → H2O + Propanal | cytosol | 4.2.1.28 | - | -
Acetyl-CoA:formate C-acetyltransferase | CoA + 2-Oxobutyrate → Formate + Propionyl-CoA | cytosol | 2.3.1.54 | - | -
acetyl-CoA:phosphate acetyltransferase | Phosphate + H+ + Propionyl-CoA ⇌ CoA + Propionyl phosphate | cytosol | 2.3.1.8 | - | -
ATP:acetate phosphotransferase | ADP + Propionyl phosphate → ATP + H+ + Propionate | cytosol | 2.7.2.1, 2.7.2.15 | - | -
Propanoyl-CoA:(acceptor) 2,3-oxidoreductase | Propionyl-CoA + Electron-transferring flavoprotein ⇌ Acrylyl-CoA + Reduced electron-transferring flavoprotein | cytosol | 1.3.99.3 | - | -